AGORA2 Dermacoccus sp Ellin185: Fructose and mannose metabolism
Organism: Dermacoccus sp Ellin185
8 reactions and 9 genes.

1. D-Fructose 1-Phosphate D-Glyceraldehyde-3-Phosphate-Lyase, EC 4.1.2.13
   D-Fructose 1-phosphate <-> Dihydroxyacetone phosphate + D-Glyceraldehyde  (cytosol)
   Genes: HMPREF0321_RS01550
   Rhea 30854; KEGG R02568; MetaNetX MNXR99460

2. Mannose-1-Phosphate Guanylyltransferase (GDP), EC 2.7.7.22
   GDP + H+ + D-Mannose 1-phosphate -> GDP-alpha-D-mannose(2-) + phosphate  (cytosol)
   Genes: HMPREF0321_RS13700
   Rhea 12908; KEGG R00883; MetaNetX MNXR101376

3. D-mannitol dehydrogenase, EC 1.1.1.67, 1.1.1.11
   D-Mannitol + NAD+ <-> D-Fructose + H+ + NADH  (cytosol)
   Genes: HMPREF0321_RS03850
   MetaNetX MNXR79224

4. Hexokinase (D-Fructose:ATP), EC 2.7.1.1, 2.7.1.4
   ATP + D-Fructose -> ADP + D-Fructose 6-phosphate + H+  (cytosol)
   Genes: HMPREF0321_RS09505
   KEGG R00867; MetaNetX MNXR100614

5. D-Fructose-6-phosphate D-erythrose-4-phosphate-lyase, EC 4.1.2.22
   D-Fructose 6-phosphate + phosphate -> Acetyl phosphate + D-Erythrose 4-phosphate + H2O  (cytosol)
   Genes: HMPREF0321_RS01545
   MetaNetX MNXR84793

6. Mannose-6-Phosphate Isomerase, EC 5.3.1.8
   D-Mannose 6-phosphate <-> D-Fructose 6-phosphate  (cytosol)
   Genes: HMPREF0321_RS10970
   KEGG R01819; MetaNetX MNXR101382

7. Phosphomannomutase, EC 5.4.2.8
   D-Mannose 1-phosphate <-> D-Mannose 6-phosphate  (cytosol)
   Genes: HMPREF0321_RS13770 or HMPREF0321_RS04225
   Rhea 11143; KEGG R01818; MetaNetX MNXR101729

8. D-Sorbitol Dehydrogenase (D-Fructose Producing), EC 1.1.1.14, 1.1.1.15
   NAD+ + D-glucitol -> D-Fructose + H+ + NADH  (cytosol)
   Genes: HMPREF0321_RS03855
   KEGG R00875; MetaNetX MNXR104283